Organism: Pectobacterium carotovorum subsp. carotovorum PC1. Proteins placed by automatic annotation (unreviewed entries).

Sub-pathway: phosphatidylethanolamine from CDP-diacylglycerol
Step 2 of 2: phosphatidylserine decarboxylase (EC 4.1.1.65). Genes: psd (PC1_3755, C6DFN1)
  a 1,2-diacyl-sn-glycero-3-phospho-L-serine + H(+) = a 1,2-diacyl-sn-glycero-3-phosphoethanolamine + CO2 [RHEA:20828]

Pathway: phosphatidylethanolamine biosynthesis (phospholipid metabolism) in Pectobacterium carotovorum subsp. carotovorum PC1.
